Organism: Eudromia elegans. Proteins placed by automatic annotation (unreviewed entries).

Member: alkylglycerone-phosphate synthase (EC 2.5.1.26). Genes: Agps_2 (EUDELE_R08554, A0A7K7UUF0), Agps_0 (EUDELE_R08545, A0A7K7UWU8), Agps_1 (EUDELE_R08548, A0A7K7UX87)
  a long chain fatty alcohol + a 1-acylglycerone 3-phosphate = a 1-O-alkylglycerone 3-phosphate + a long-chain fatty acid + H(+) [RHEA:36171]

Pathway: ether lipid biosynthesis (glycerolipid metabolism) in Eudromia elegans.
